L-arginine biosynthesis in Blautia luti

Class: Amino-acid biosynthesis. Proteins placed by automatic annotation (unreviewed entries).

Sub-pathway: N(2)-acetyl-L-ornithine from L-glutamate
Step 1 of 4: amino-acid N-acetyltransferase (EC 2.3.1.1); glutamate N-acetyltransferase (EC 2.3.1.35). Genes: argJ (RSSSTS7063_01776, A0A564W8G2)
  L-glutamate + acetyl-CoA = N-acetyl-L-glutamate + CoA + H(+) [RHEA:24292]
  N(2)-acetyl-L-ornithine + L-glutamate = N-acetyl-L-glutamate + L-ornithine [RHEA:15349]
Step 2 of 4: acetylglutamate kinase (EC 2.7.2.8). Genes: argB (RSSSTS7063_01775, A0A564WB43)
  N-acetyl-L-glutamate + ATP = N-acetyl-L-glutamyl 5-phosphate + ADP [RHEA:14629]
Step 3 of 4: N-acetyl-gamma-glutamyl-phosphate reductase (EC 1.2.1.38). Genes: argC (RSSSTS7063_01777, A0A564W8J0)
  N-acetyl-L-glutamate 5-semialdehyde + phosphate + NADP(+) = N-acetyl-L-glutamyl 5-phosphate + NADPH + H(+) [RHEA:21588]

Sub-pathway: carbamoyl phosphate from bicarbonate
Step 1 of 1: carbamoyl-phosphate synthase (glutamine-hydrolyzing) (EC 6.3.5.5). Genes: carA (RSSSTS7063_00812, A0A564W5M8)
  hydrogencarbonate + L-glutamine + 2 ATP + H2O = carbamoyl phosphate + L-glutamate + 2 ADP + phosphate + 2 H(+) [RHEA:18633]
  L-glutamine + H2O = L-glutamate + NH4(+) [RHEA:15889]
Step 1 of 1: carbamoyl-phosphate synthase (glutamine-hydrolyzing) (EC 6.3.5.5); carbamoyl-phosphate synthase (ammonia) (EC 6.3.4.16). Genes: carB (RSSSTS7063_00811, A0A564W6C1)
  hydrogencarbonate + L-glutamine + 2 ATP + H2O = carbamoyl phosphate + L-glutamate + 2 ADP + phosphate + 2 H(+) [RHEA:18633]
  hydrogencarbonate + NH4(+) + 2 ATP = carbamoyl phosphate + 2 ADP + phosphate + 2 H(+) [RHEA:18029]

Sub-pathway: L-arginine from L-ornithine and carbamoyl phosphate
Step 2 of 3: argininosuccinate synthase (EC 6.3.4.5). Genes: argG (RSSSTS7063_01778, A0A564W8G3)
  L-citrulline + L-aspartate + ATP = 2-(N(omega)-L-arginino)succinate + AMP + diphosphate + H(+) [RHEA:10932]
Step 3 of 3: argininosuccinate lyase (EC 4.3.2.1). Genes: argH1 (RSSSTS7063_00157, A0A564W6B9)
  2-(N(omega)-L-arginino)succinate = fumarate + L-arginine [RHEA:24020]

Not placed at a step:
Other members. Genes: argR (RSSSTS7063_02459, A0A564VIE0)
